# Vancomycin resistance - Ralstonia pseudosolanacearum GMI1000
KEGG pathway rso01502
Organism: Ralstonia pseudosolanacearum GMI1000 (Prokaryotes > Bacteria > Betaproteobacteria > Ralstonia)
Projected from a reference pathway through KEGG orthologs, so not all of it need apply to this organism.
Class: Human Diseases > Drug resistance: antimicrobial

Genes
* ddl (RSc2842): probable d-alanine--d-alanine ligase (d-alanylalanine synthetase)(d-ala-d-ala ligase) protein [K01921; EC 6.3.2.4]
* dadX (RSc1371): probable alanine racemase protein [K01775; EC 5.1.1.1]
* murF (RSc2848): probable udp-n-acetylmuramoylalanyl-d-glutamyl-2,6-diaminopimelate--d-alanyl-d-alanyl ligase protein [K01929; EC 6.3.2.10]
* mraY (RSc2847): probable phospho-n-acetylmuramoyl-pentapeptide-transferase (udp-murnac-pentapeptide phosphotransferase). transmembrane protein [K01000; EC 2.7.8.13]
* murG (RSc2844): probable udp-n-acetylglucosamine--n-acetylmuramyl-(pentapeptide) pyrophosphoryl-undecaprenol n-acetylglucosamine transferase (undecaprenyl-pp-murnac-pentapeptide-udpglcnac glcnac transferase) protein [K02563; EC 2.4.1.227]
